A KEGG organism pathway
Organism: Flagellimonas lutaonensis (Prokaryotes > Bacteria > Bacteroidota > Flagellimonas)
Genes are placed on KEGG's reference pathway by orthology. The organism may not use every step.

Reactions:
* 3-Oxoadipyl-CoA => Succinyl-CoA + Acetyl-CoA. Succinyl-CoA + Acetyl-CoA <=> CoA + 3-Oxoadipyl-CoA (R00829, EC 2.3.1.16). Catalysed by acetyl-CoA acyltransferase: VC82_93.
* 3,4-Dihydroxybenzoate => 3-Carboxy-cis,cis-muconate. 3,4-Dihydroxybenzoate + Oxygen <=> 3-Carboxy-cis,cis-muconate (R01631, EC 1.13.11.3). Catalysed by protocatechuate 3,4-dioxygenase, beta subunit: VC82_367.
* 3-Hydroxypimeloyl-CoA => 3-Oxopimeloyl-CoA. 3-Hydroxypimeloyl-CoA + NAD+ <=> 3-Oxopimeloyl-CoA + NADH + H+ (R05305, EC 1.1.1.35). Catalysed by 3-hydroxyacyl-CoA dehydrogenase: VC82_92.
* 3-Oxopimeloyl-CoA => Glutaryl-CoA. 3-Oxopimeloyl-CoA + CoA <=> Glutaryl-CoA + Acetyl-CoA (R05586, EC 2.3.1.16). Catalysed by acetyl-CoA acyltransferase: VC82_93.
* Glutaryl-CoA => Crotonoyl-CoA. Glutaryl-CoA + Electron-transferring flavoprotein <=> Crotonoyl-CoA + Reduced electron-transferring flavoprotein + CO2 (R02488, EC 1.3.8.6). Catalysed by glutaryl-CoA dehydrogenase: VC82_1706.
* (S)-3-Hydroxybutanoyl-CoA => Acetoacetyl-CoA. (S)-3-Hydroxybutanoyl-CoA + NADP+ <=> Acetoacetyl-CoA + NADPH + H+ (R01976, EC 1.1.1.157). Catalysed by 3-hydroxybutyryl-CoA dehydrogenase: VC82_3019.
* Acetoacetyl-CoA => Acetyl-CoA. 2 Acetyl-CoA <=> CoA + Acetoacetyl-CoA (R00238, EC 2.3.1.16, 2.3.1.9). Catalysed by acetyl-CoA C-acetyltransferase: VC82_2446; acetyl-CoA acyltransferase: VC82_93.

This pathway is Benzoate degradation - Flagellimonas lutaonensis.
KEGG pathway mlt00362
Class: Metabolism > Xenobiotics biodegradation and metabolism
